Organism: Saccharum spontaneum
Source: MapMan bin assignment (PLAZA 5.0)

Genes assigned to this bin (3):
- Sspon.04G0022450-1B
- Sspon.04G0022450-1P
- Sspon.04G0022450-2C

MapMan bin: Protein biosynthesis > organelle machinery > plastidial ribosome > large ribosomal subunit proteome > component psRPL29
Identifier: 17.7.2.1.25
Parent bin: Protein biosynthesis > organelle machinery > plastidial ribosome > large ribosomal subunit proteome
